Regulon: OGLUM01G04900 targets (part 7 of 8)
Species: Oryza glumaepatula
Database: PlantRegMap
Method: promoter scan with the factor's binding motif, no further support

Genes with the motif in their promoter, continued:
OGLUM11G12430, OGLUM12G05770, OGLUM07G12530, OGLUM01G01420, OGLUM07G26300, OGLUM11G19850, OGLUM05G04850, OGLUM11G21090, OGLUM10G19800, OGLUM03G36170, OGLUM02G34670, OGLUM01G00890, OGLUM02G38500, OGLUM02G24650, OGLUM02G08610, OGLUM09G11410, OGLUM06G24630, EPlOGLuG00000002015, OGLUM08G02600, OGLUM02G18220, OGLUM01G26920, OGLUM09G21260, OGLUM05G17230, OGLUM01G27360, EPlOGLuG00000000242,
OGLUM04G23610, OGLUM12G21870, OGLUM05G08740, OGLUM02G03400, OGLUM03G04730, OGLUM02G36090, OGLUM05G00760, OGLUM04G18030, OGLUM03G13240, OGLUM06G23700, OGLUM05G24980, OGLUM12G17880, OGLUM01G04040, OGLUM05G17460, EPlOGLuG00000001181, OGLUM10G01230, OGLUM05G00750, OGLUM04G10350, OGLUM03G39530, OGLUM05G09520, OGLUM02G07870, OGLUM03G35490, OGLUM10G18690, OGLUM02G04990, OGLUM12G04100,
OGLUM09G18170, OGLUM03G38500, OGLUM09G05780, OGLUM05G18650, OGLUM08G18730, OGLUM02G39630, OGLUM07G14390, OGLUM06G14580, OGLUM01G11270, OGLUM03G35780, OGLUM04G20950, OGLUM03G03250, OGLUM05G04710, OGLUM02G39710, OGLUM03G38350, OGLUM01G11610, OGLUM06G19040, OGLUM09G20910, OGLUM05G06850, OGLUM10G18790, OGLUM07G20780, OGLUM10G15170, OGLUM08G25000, OGLUM09G13810, EPlOGLuG00000000518,
OGLUM04G24600, OGLUM01G41210, OGLUM06G10050, OGLUM01G14980, OGLUM12G08390, OGLUM11G02990, OGLUM01G47760, OGLUM02G02690, OGLUM02G28420, OGLUM11G10670, OGLUM12G14000, OGLUM06G08750, OGLUM01G05620, OGLUM09G06200, EPlOGLuG00000002909, OGLUM09G08850, OGLUM02G37240, OGLUM01G31300, OGLUM08G05020, OGLUM03G34680, OGLUM07G15750, OGLUM06G05230, OGLUM02G38650, OGLUM02G03120, OGLUM08G05600,
OGLUM06G07290, OGLUM05G14180, OGLUM10G04140, OGLUM05G27080, OGLUM08G10600, OGLUM08G00710, OGLUM06G07000, OGLUM07G23430, OGLUM06G26140, EPlOGLuG00000002331, OGLUM07G11110, OGLUM06G12720, OGLUM03G34640, OGLUM11G21950, OGLUM08G24300, OGLUM04G26610, OGLUM06G05010, OGLUM01G16980, OGLUM06G23590, OGLUM12G12610, OGLUM07G04000, OGLUM06G09170, OGLUM06G26900, OGLUM08G14620, OGLUM06G00150,
OGLUM06G17940, OGLUM05G07320, OGLUM03G31610, OGLUM12G03380, OGLUM03G25550, OGLUM07G21220, OGLUM08G00390, OGLUM10G16190, OGLUM08G17310, OGLUM03G09690, OGLUM03G15130, OGLUM07G14130, OGLUM12G02380, OGLUM11G18530, OGLUM02G18970, OGLUM01G19830, OGLUM12G12250, OGLUM05G13280, OGLUM09G17450, OGLUM02G37090, OGLUM05G13930, OGLUM02G15490, OGLUM04G10140, OGLUM02G36680, OGLUM12G19730,
OGLUM02G20380, OGLUM08G00570, OGLUM01G37390, OGLUM01G28410, OGLUM03G40860, OGLUM08G25540, OGLUM11G17620, OGLUM08G08870, OGLUM01G24460, OGLUM05G00290, OGLUM04G21110, OGLUM04G13600, OGLUM05G20180, OGLUM02G18130, OGLUM09G17160, OGLUM04G18390, OGLUM05G18480, OGLUM03G25020, OGLUM01G30280, OGLUM06G16250, OGLUM02G06340, EPlOGLuG00000003210, OGLUM03G27790, OGLUM12G08150, OGLUM08G02200,
OGLUM01G29730, OGLUM06G23120, OGLUM02G04730, OGLUM03G30800, OGLUM05G12650, OGLUM03G18660, OGLUM02G16300, OGLUM09G07150, OGLUM02G36300, OGLUM11G07650, OGLUM01G30750, OGLUM12G18630, OGLUM01G20460, OGLUM09G19510, OGLUM06G03900, OGLUM07G18530, OGLUM07G02890, EPlOGLuG00000002931, OGLUM01G12490, OGLUM01G12550, OGLUM11G19160, OGLUM03G09180, OGLUM08G15010, OGLUM03G30640, OGLUM09G06950,
OGLUM03G35390, OGLUM11G21740, OGLUM01G06940, OGLUM10G04830, OGLUM11G19040, OGLUM04G15160, OGLUM11G11340, OGLUM02G20700, OGLUM04G04480, OGLUM12G00890, OGLUM06G19730, OGLUM07G00420, OGLUM07G19660, OGLUM10G15120, OGLUM05G07630, OGLUM11G11760, OGLUM04G19320, OGLUM01G26520, OGLUM02G21410, OGLUM07G03200, OGLUM02G15390, EPlOGLuG00000002033, OGLUM03G12500, OGLUM09G20150, OGLUM06G28450,
OGLUM02G11330, OGLUM02G01970, OGLUM11G04080, OGLUM12G04470, OGLUM02G21840, OGLUM12G20880, OGLUM06G09840, OGLUM05G01640, OGLUM08G02560, OGLUM04G28490, OGLUM11G22160, OGLUM02G26920, OGLUM04G25080, EPlOGLuG00000003230, OGLUM09G16630, OGLUM02G19590, OGLUM08G13290, OGLUM11G20570, OGLUM02G19350, OGLUM08G09790, OGLUM01G05560, OGLUM07G25910, OGLUM01G46100, OGLUM05G08000, OGLUM07G25210,
OGLUM03G34400, OGLUM10G19860, OGLUM11G04490, OGLUM03G39420, OGLUM08G24580, OGLUM03G11380, OGLUM08G01670, OGLUM04G13230, OGLUM12G12850, OGLUM09G03500, OGLUM09G14640, OGLUM08G22720, OGLUM06G27980, OGLUM11G19260, OGLUM04G00500, OGLUM09G17720, OGLUM02G05830, OGLUM01G48430, OGLUM02G18580, OGLUM09G18560, OGLUM04G06730, OGLUM07G23550, OGLUM05G16210, OGLUM07G18850, OGLUM03G14140,
OGLUM03G21210, OGLUM08G03600, OGLUM02G31620, OGLUM12G08460, OGLUM12G05700, OGLUM08G06440, OGLUM09G19770, OGLUM06G18530, OGLUM11G02070, OGLUM08G07010, OGLUM10G18230, OGLUM07G20240, OGLUM12G10020, OGLUM02G24470, OGLUM11G05620, OGLUM06G03080, OGLUM01G47020, OGLUM03G20750, OGLUM01G24740, OGLUM03G25340, OGLUM05G19750, OGLUM08G05190, OGLUM06G29610, OGLUM12G17050, OGLUM02G12070,
OGLUM01G07160, OGLUM01G03180, OGLUM09G06880, OGLUM01G31450, OGLUM03G04460, OGLUM01G03820, OGLUM04G02240, OGLUM09G16380, OGLUM03G16930, OGLUM01G31610, OGLUM03G38020, OGLUM11G01620, OGLUM08G23980, OGLUM04G16010, OGLUM07G19260, OGLUM04G21320, OGLUM03G26080, OGLUM02G12360, OGLUM12G20830, OGLUM01G19130, OGLUM04G30750, OGLUM05G15050, OGLUM08G15430, OGLUM11G06050, OGLUM06G09910,
OGLUM02G02040, OGLUM03G30120, OGLUM06G19920, OGLUM02G15360, OGLUM03G12620, OGLUM04G28380, OGLUM06G04610, OGLUM01G06160, OGLUM11G20970, OGLUM03G34500, OGLUM05G25460, OGLUM01G43450, OGLUM04G07720, OGLUM02G14480, OGLUM10G00260, OGLUM03G00600, OGLUM03G19340, OGLUM01G37230, OGLUM09G09100, OGLUM10G05980, OGLUM10G01700, OGLUM05G07940, OGLUM01G24340, OGLUM03G39110, OGLUM07G15820,
EPlOGLuG00000002871, OGLUM03G37770, OGLUM01G12750, OGLUM11G03410, OGLUM02G27720, OGLUM03G30030, OGLUM03G12550, OGLUM11G04680, OGLUM02G12990, OGLUM02G08080, OGLUM01G17380, OGLUM01G17200, OGLUM09G10300, OGLUM11G03260, OGLUM04G28090, OGLUM03G13660, OGLUM10G14980, OGLUM10G06710, OGLUM11G01110, OGLUM10G12590, OGLUM11G14970, OGLUM06G28680, OGLUM10G06930, OGLUM10G08430, OGLUM04G04450,
OGLUM01G03100, OGLUM08G10750, OGLUM12G09070, OGLUM05G16530, OGLUM08G23480, OGLUM12G17950, OGLUM02G19850, OGLUM06G26510, OGLUM02G25590, OGLUM09G04110, OGLUM06G28960, OGLUM05G05510, OGLUM03G03240, OGLUM08G23150, OGLUM01G03880, OGLUM08G18670, OGLUM12G14560, OGLUM04G23090, OGLUM12G10420, OGLUM07G08000, OGLUM11G18180, OGLUM01G20880, OGLUM03G14090, OGLUM03G26230, OGLUM09G03850,
OGLUM11G08110, OGLUM03G10300, OGLUM05G08880, OGLUM09G07480, OGLUM02G33930, OGLUM06G17140, OGLUM02G22370, OGLUM08G06310, OGLUM04G27330, OGLUM01G18850, OGLUM05G22400, OGLUM11G21350, OGLUM07G26860, OGLUM02G10110, OGLUM12G09350, OGLUM03G05200, OGLUM02G29100, OGLUM11G14710, OGLUM01G35100, OGLUM01G21450, OGLUM01G12910, OGLUM02G26010, OGLUM03G16330, OGLUM02G22810, OGLUM12G06210,
OGLUM08G03560, OGLUM02G07390, OGLUM01G46680, OGLUM06G13540, OGLUM12G01730, OGLUM02G17630, OGLUM07G21490, OGLUM03G27910, OGLUM03G18790, OGLUM06G12040, OGLUM12G10270, OGLUM10G16790, OGLUM01G24360, OGLUM02G22600, OGLUM01G14170, OGLUM02G20220, OGLUM08G19270, OGLUM08G16910, OGLUM07G08010, OGLUM07G25960, OGLUM07G23190, OGLUM05G19220, OGLUM06G19130, OGLUM06G03200, OGLUM07G11340,
OGLUM07G22840, OGLUM09G06610, OGLUM05G18550, OGLUM04G10180, OGLUM03G17350, OGLUM11G18660, OGLUM01G46670, OGLUM05G11650, OGLUM07G04780, OGLUM09G12840, OGLUM02G09180, OGLUM10G13140, OGLUM04G05490, OGLUM07G13570, OGLUM03G07400, OGLUM04G05990, OGLUM01G14690, OGLUM05G01080, OGLUM01G17910, OGLUM05G21390, OGLUM05G27600, OGLUM01G29940, OGLUM12G07730, OGLUM03G05070, OGLUM03G30610,
OGLUM12G15200, OGLUM04G01020, OGLUM03G08630, OGLUM02G23170, OGLUM08G06660, OGLUM01G44760, OGLUM10G11650, OGLUM05G00740, OGLUM02G39120, OGLUM04G16820, OGLUM07G27190, OGLUM01G08510, OGLUM10G16680, OGLUM01G41980, OGLUM04G28060, OGLUM05G20570, OGLUM11G07910, OGLUM06G02510, OGLUM12G10680, OGLUM07G24030, OGLUM02G19500, OGLUM08G12980, OGLUM04G14640, OGLUM11G08840, OGLUM06G24020,
OGLUM04G07800, OGLUM09G19540, OGLUM02G14580, OGLUM11G04410, OGLUM07G07510, OGLUM04G22380, OGLUM01G33380, OGLUM03G40680, OGLUM01G34570, OGLUM03G12790, OGLUM06G28380, OGLUM05G09020, OGLUM06G05610, OGLUM01G22030, OGLUM01G23750, OGLUM06G26260, OGLUM11G07330, OGLUM03G38670, OGLUM03G19980, OGLUM06G23030, OGLUM01G03920, OGLUM02G23730, OGLUM08G06160, OGLUM07G24480, OGLUM02G10430,
EPlOGLuG00000002439, OGLUM03G11330, OGLUM07G18750, OGLUM05G00700, OGLUM03G29980, OGLUM02G06360, OGLUM05G24950, OGLUM01G39930, OGLUM05G05420, OGLUM05G00880, OGLUM07G00250, OGLUM01G49430, OGLUM03G33600, OGLUM01G43120, OGLUM01G37450, EPlOGLuG00000003273, EPlOGLuG00000002983, OGLUM08G23650, OGLUM04G12740, OGLUM03G04820, OGLUM02G39110, OGLUM01G38910, OGLUM03G25290, OGLUM06G22660, OGLUM07G18280,
OGLUM10G10850, OGLUM02G07070, OGLUM04G17440, OGLUM11G14890, OGLUM06G26340, OGLUM04G10220, OGLUM08G02250, OGLUM07G18460, OGLUM12G13600, OGLUM01G35920, OGLUM06G09440, OGLUM01G42480, OGLUM12G20480, OGLUM05G19760, OGLUM03G21220, OGLUM02G18400, OGLUM01G11950, OGLUM06G29200, OGLUM06G24330, OGLUM02G22000, OGLUM03G18650, OGLUM06G27740, OGLUM12G14910, OGLUM03G01710, OGLUM12G04930,
OGLUM02G04790, OGLUM08G21350, OGLUM03G21900, EPlOGLuG00000000561, OGLUM09G01830, OGLUM04G13440, OGLUM05G01830, OGLUM04G03880, OGLUM03G07050, OGLUM03G00360, OGLUM01G39590, OGLUM08G18520, OGLUM12G02630, OGLUM03G33160, OGLUM10G03510, OGLUM06G03370, OGLUM09G10630, OGLUM02G09170, OGLUM09G16170, OGLUM03G17400, OGLUM02G05820, OGLUM10G10400, OGLUM06G04840, OGLUM03G33880, OGLUM02G01940,
OGLUM08G12540, OGLUM08G09320, OGLUM01G36100, OGLUM12G20460, OGLUM04G09740, OGLUM06G02420, EPlOGLuG00000000783, OGLUM01G35800, OGLUM07G24140, OGLUM05G26940, OGLUM11G03480, OGLUM12G07000, OGLUM04G22660, OGLUM02G03850, EPlOGLuG00000001814, OGLUM01G30440, OGLUM02G17910, OGLUM11G18990, OGLUM12G17860, OGLUM01G03320, OGLUM01G10550, OGLUM02G18120, OGLUM10G17910, OGLUM09G03030, OGLUM09G11690,
OGLUM10G06530, OGLUM07G04400, OGLUM04G17620, OGLUM01G01450, OGLUM06G19760, OGLUM03G02500, OGLUM05G04450, OGLUM02G11160, OGLUM09G17300, OGLUM06G06190, OGLUM03G18870, OGLUM08G24230, OGLUM01G24630, OGLUM10G07210, OGLUM03G21800, OGLUM02G36070, OGLUM05G10800, OGLUM08G13460, OGLUM12G18740, OGLUM04G05360, OGLUM02G10250, OGLUM08G08090, OGLUM07G03000, OGLUM02G08850, OGLUM08G23220,
OGLUM01G44330, OGLUM02G34820, OGLUM03G27370, OGLUM05G11000, OGLUM02G04230, OGLUM03G39480, OGLUM05G25540, OGLUM09G12240, OGLUM09G10520, OGLUM11G16900, OGLUM02G16880, OGLUM04G26460, OGLUM02G20840, OGLUM06G01110, OGLUM07G13110, OGLUM11G15970, OGLUM09G10190, OGLUM09G14690, OGLUM01G47470, OGLUM01G43760, OGLUM01G00290, OGLUM12G01920, OGLUM05G06070, OGLUM09G18040, OGLUM05G16070,
OGLUM11G02260, OGLUM05G20790, OGLUM10G09200, OGLUM11G13320, OGLUM01G10270, OGLUM10G10770, OGLUM11G07890, OGLUM09G20330, OGLUM10G12110, OGLUM08G01220, OGLUM04G12480, OGLUM03G33640, EPlOGLuG00000000038, OGLUM02G22360, OGLUM01G34580, OGLUM03G02480, OGLUM06G17690, OGLUM12G21770, OGLUM02G17280, OGLUM10G16670, OGLUM11G04230, OGLUM08G17530, OGLUM12G12490, OGLUM02G36900, OGLUM06G08310,
OGLUM08G18110, OGLUM03G31570, OGLUM03G06000, OGLUM07G17640, OGLUM02G21150, OGLUM03G31790, OGLUM02G00620, OGLUM02G02000, OGLUM05G24670, OGLUM03G26100, OGLUM04G14960, OGLUM03G26000, OGLUM06G24760, OGLUM08G00900, EPlOGLuG00000002745, OGLUM11G15670, OGLUM11G06750, OGLUM03G19030, OGLUM01G12650, EPlOGLuG00000002875, OGLUM09G00240, OGLUM02G19800, OGLUM10G14930, OGLUM03G06350, OGLUM03G08410,
OGLUM02G18450, OGLUM02G32570, OGLUM03G34620, OGLUM04G29570, OGLUM11G03930, OGLUM10G04100, OGLUM06G12010, OGLUM01G12810, OGLUM02G25610, OGLUM05G23190, OGLUM07G14460, OGLUM03G27180, OGLUM11G12480, OGLUM10G17600, OGLUM06G22030, OGLUM01G00110, OGLUM06G25270, OGLUM02G11140, OGLUM07G22270, OGLUM12G17400, OGLUM03G32920, OGLUM08G16740, OGLUM02G06010, OGLUM06G04920, OGLUM12G16730,
OGLUM04G09370, OGLUM04G27080, OGLUM07G02270, OGLUM08G12410, OGLUM02G32480, OGLUM09G02800, OGLUM07G22040, OGLUM12G01490, OGLUM10G15350, OGLUM02G00130, OGLUM03G01720, OGLUM04G16220, OGLUM04G18430, OGLUM05G18470, OGLUM03G05360, OGLUM05G24860, OGLUM07G12420, OGLUM09G02360, OGLUM05G23380, OGLUM10G13370, OGLUM02G31650, OGLUM06G08510, OGLUM07G13170, OGLUM06G05750, OGLUM07G07530,
OGLUM03G12450, OGLUM09G11560, OGLUM05G03630, OGLUM01G13660, OGLUM05G05950, OGLUM02G05480, OGLUM05G06300, OGLUM12G17100, OGLUM01G33200, OGLUM04G13340, OGLUM06G13910, OGLUM10G10920, OGLUM05G09130, OGLUM02G38870, OGLUM09G15180, OGLUM03G18910, OGLUM07G17690, OGLUM11G14660, OGLUM11G15810, OGLUM06G07690, OGLUM05G27740, OGLUM12G08870, OGLUM09G18490, OGLUM07G19980, OGLUM01G11710,
OGLUM12G14850, OGLUM04G15870, OGLUM11G03850, OGLUM06G21530, OGLUM02G04680, OGLUM03G19200, OGLUM01G44930, OGLUM04G18470, OGLUM10G10130, OGLUM04G20080, OGLUM02G29510, OGLUM06G19720, OGLUM01G10540, OGLUM01G27490, OGLUM07G06620, OGLUM12G06640, OGLUM03G16730, OGLUM06G22810, OGLUM10G17200, OGLUM02G06520, OGLUM06G05430, OGLUM05G10950, OGLUM02G38100, OGLUM07G17980, OGLUM03G17600,
OGLUM01G44720, OGLUM02G10440, OGLUM08G00270, OGLUM05G19010, OGLUM02G20200, OGLUM09G00860, OGLUM04G07530, OGLUM01G35710, OGLUM05G12090, OGLUM12G17370, OGLUM01G11110, OGLUM01G01700, OGLUM04G24270, EPlOGLuG00000002899, OGLUM05G26370, OGLUM07G20040, EPlOGLuG00000000704, OGLUM08G18450, OGLUM04G01320, OGLUM02G30540, OGLUM02G30530, OGLUM02G30800, OGLUM09G03160, OGLUM03G37590, OGLUM04G04880,
EPlOGLuG00000003565, OGLUM06G15910, OGLUM01G20450, OGLUM11G04050, OGLUM01G32300, OGLUM02G12760, OGLUM11G19290, OGLUM01G48000, OGLUM12G21540, OGLUM09G09130, OGLUM09G18620, OGLUM01G04750, OGLUM06G27760, OGLUM01G48460, OGLUM03G18950, OGLUM04G07150, OGLUM01G21180, OGLUM05G07110, OGLUM04G17970, OGLUM02G19520, OGLUM02G20860, OGLUM05G09650, OGLUM07G10430, OGLUM05G21490, OGLUM03G04530,
OGLUM01G43570, OGLUM08G00930, OGLUM05G01880, OGLUM10G12490, OGLUM01G13220, OGLUM03G09640, OGLUM08G22150, OGLUM09G00390, OGLUM03G02190, OGLUM11G23000, OGLUM02G03010, OGLUM11G01640, OGLUM10G19290, OGLUM06G19280, OGLUM03G18190, OGLUM03G36900, EPlOGLuG00000002377, OGLUM12G10000, OGLUM03G31140, OGLUM01G25470, OGLUM01G40760, OGLUM01G14270, OGLUM03G15330, OGLUM06G17040, OGLUM05G10280,
OGLUM07G02650, OGLUM04G27620, OGLUM01G10090, OGLUM01G03280, OGLUM10G06470, OGLUM05G23350, OGLUM10G00270, OGLUM05G23010, OGLUM05G13270, OGLUM07G09820, OGLUM10G05010, OGLUM01G31030, OGLUM01G10030, OGLUM03G00780, OGLUM02G03930, OGLUM04G02200, OGLUM11G22960, OGLUM08G21320, OGLUM02G34970, OGLUM03G01750, OGLUM04G19660, OGLUM06G17350, OGLUM12G12870, OGLUM01G28000, OGLUM09G01580,
OGLUM11G02400, OGLUM06G18960, OGLUM08G00040, OGLUM12G17040, OGLUM10G00690, EPlOGLuG00000000562, OGLUM04G03540, OGLUM02G07120, OGLUM08G03440, OGLUM01G38770, OGLUM04G18060, OGLUM12G21100, OGLUM03G38900, OGLUM08G05480, OGLUM07G03950, OGLUM08G23040, OGLUM02G13070, OGLUM10G01020, OGLUM09G10390, OGLUM04G24690, OGLUM04G26070, OGLUM04G11270, OGLUM06G02890, OGLUM07G22220, OGLUM01G15800,
OGLUM02G36350, OGLUM01G07820, OGLUM02G29930, OGLUM07G15410, OGLUM08G24860, OGLUM04G19340, OGLUM10G05240, OGLUM01G15420, OGLUM08G03920, OGLUM12G19460, OGLUM01G14670, OGLUM06G27420, OGLUM03G21460, OGLUM11G13120, OGLUM06G09180, EPlOGLuG00000000259, OGLUM10G13960, OGLUM12G21910, OGLUM02G36930, OGLUM01G21700, OGLUM01G49150, OGLUM01G33710, OGLUM08G18440, OGLUM11G11650, OGLUM06G08230,
OGLUM11G04550, OGLUM12G19100, OGLUM09G20450, OGLUM04G06580, OGLUM01G02970, OGLUM10G18550, OGLUM03G13580, OGLUM02G23720, OGLUM05G21270, OGLUM05G03230, OGLUM11G14940, OGLUM09G03090, OGLUM08G14960, OGLUM07G21530, EPlOGLuG00000002679, OGLUM06G23920, OGLUM01G13250, OGLUM04G17630, OGLUM03G41280, OGLUM03G26850, EPlOGLuG00000003218, OGLUM06G26920, OGLUM10G14880, OGLUM09G12850, OGLUM08G09150,
OGLUM03G28030, OGLUM02G13130, OGLUM07G23340, OGLUM12G19140, OGLUM03G10410, OGLUM10G13920, OGLUM11G16090, OGLUM03G38250, OGLUM07G13730, OGLUM07G07660, OGLUM02G06220, OGLUM10G18680, OGLUM02G27520, OGLUM03G33700, EPlOGLuG00000002935, OGLUM02G37820, OGLUM08G13040, OGLUM12G12980, OGLUM05G04740, OGLUM04G28730, OGLUM01G29210, OGLUM02G12130, OGLUM08G02550, OGLUM02G17610, OGLUM06G18510,
OGLUM11G15480, OGLUM11G21520, OGLUM02G10160, OGLUM12G01700, OGLUM03G34950, OGLUM04G23510, OGLUM04G04330, OGLUM02G09120, OGLUM08G08150, OGLUM03G09900, OGLUM01G09100, OGLUM06G12890, OGLUM02G10810, OGLUM02G04420, OGLUM05G14010, OGLUM02G02540, OGLUM03G09260, OGLUM05G07890, OGLUM10G05160, OGLUM04G16640, OGLUM01G14530, OGLUM11G06440, OGLUM07G09250, OGLUM03G29750, OGLUM11G01390,
OGLUM12G01930, OGLUM04G22550, OGLUM06G28130, OGLUM06G28420, EPlOGLuG00000003357, OGLUM06G21750, OGLUM03G32710, OGLUM01G22720, OGLUM06G06330, OGLUM08G17710, OGLUM06G09300, OGLUM11G12500, OGLUM11G12720, OGLUM12G16210, OGLUM02G23410, OGLUM09G17290, OGLUM10G05640, OGLUM11G02290, EPlOGLuG00000001283, OGLUM01G21040, OGLUM07G13090, OGLUM12G09270, OGLUM01G43070, OGLUM03G16080, OGLUM02G04560,
OGLUM02G05360, OGLUM11G14480, OGLUM05G01910, OGLUM04G05980, OGLUM05G18860, OGLUM11G02250, OGLUM02G27910, OGLUM11G20720, OGLUM01G10380, OGLUM12G04870, OGLUM09G20810, OGLUM08G24650, OGLUM04G17320, OGLUM06G28240, OGLUM08G09770, OGLUM06G14300, OGLUM07G22240, OGLUM01G33360, OGLUM03G36250, OGLUM05G25920, OGLUM03G08390, OGLUM01G20530, OGLUM07G26820, OGLUM01G10010, OGLUM06G04680,
OGLUM02G10480, OGLUM01G50200, OGLUM05G12510, OGLUM11G17110, OGLUM02G21880, OGLUM04G18770, OGLUM03G18570, OGLUM08G05280, OGLUM09G21170, OGLUM01G42940, OGLUM01G02890, OGLUM10G17880, OGLUM01G16990, OGLUM01G23790, OGLUM02G29480, OGLUM01G32930, OGLUM03G36350, OGLUM09G07760, OGLUM12G04990, OGLUM05G21890, OGLUM02G31450, OGLUM07G21180, OGLUM02G22980, OGLUM01G09220, OGLUM01G05400,
OGLUM02G30110, OGLUM02G10580, OGLUM06G28010, OGLUM11G02440, OGLUM07G11890, OGLUM04G07210, OGLUM02G20530, OGLUM02G00030, OGLUM06G24800, OGLUM03G38400, OGLUM05G00720, OGLUM01G13160, OGLUM06G14870, OGLUM02G25620, OGLUM01G23940, OGLUM05G18460, OGLUM10G11010, EPlOGLuG00000000497, OGLUM10G07260, OGLUM10G01690, OGLUM06G21060, OGLUM05G01290, OGLUM10G19440, OGLUM10G12100, OGLUM05G12590,
OGLUM02G12960, OGLUM03G40580, OGLUM10G04380, OGLUM11G17260, OGLUM05G00090, OGLUM12G15090, OGLUM10G00810, OGLUM07G02210, OGLUM01G33620, OGLUM02G09240, OGLUM03G00320, OGLUM03G07540, EPlOGLuG00000002878, OGLUM01G42670, OGLUM07G18780, OGLUM02G24270, OGLUM07G12910, OGLUM04G07690, OGLUM05G28400, OGLUM04G18380, OGLUM10G01150, OGLUM05G05310, OGLUM10G09830, OGLUM01G45840, OGLUM11G07040,
OGLUM02G29970, OGLUM05G05430, OGLUM03G20590, OGLUM02G24160, OGLUM03G24420, OGLUM03G24680, OGLUM11G11740, OGLUM01G33330, OGLUM02G31040, OGLUM03G00620, OGLUM10G08320, OGLUM06G29120, OGLUM06G26060, OGLUM08G01810, OGLUM04G28280, OGLUM02G12940, OGLUM10G15460, OGLUM03G37320, OGLUM01G02130, OGLUM01G25700, OGLUM11G13240, OGLUM03G00790, OGLUM07G25620, OGLUM09G20960, OGLUM10G10490,
OGLUM02G19830, OGLUM03G29330, OGLUM04G05440, OGLUM04G03230, OGLUM10G15080, OGLUM07G06280, OGLUM09G15730, OGLUM08G19910, EPlOGLuG00000000510, OGLUM03G21370, OGLUM02G31300, OGLUM04G07680, OGLUM08G22920, OGLUM03G38090, OGLUM07G10500, OGLUM08G05540, OGLUM02G21950, OGLUM02G14700, OGLUM11G09180, OGLUM10G11530, OGLUM03G40890, OGLUM07G14300, OGLUM02G35980, OGLUM01G47080, OGLUM02G20300,
OGLUM05G25570, OGLUM07G04130, OGLUM12G20060, OGLUM03G05870, EPlOGLuG00000001492, OGLUM07G02520, OGLUM08G18300, OGLUM11G08640, OGLUM10G09000, OGLUM03G33520, OGLUM02G27010, OGLUM03G11940, OGLUM03G28200, OGLUM08G25320, OGLUM02G30370, OGLUM01G46170, OGLUM05G09330, OGLUM03G32320, OGLUM01G31580, OGLUM04G18870, OGLUM12G00850, OGLUM08G22350, OGLUM12G16160, OGLUM11G19610, OGLUM02G15160,
OGLUM01G05980, OGLUM06G17120, OGLUM07G13970, OGLUM03G28450, OGLUM08G04960, OGLUM06G19980, OGLUM02G00910, OGLUM05G11670, OGLUM04G14450, OGLUM03G15500, OGLUM11G00070, OGLUM02G29500, OGLUM11G11380, OGLUM08G19090, OGLUM02G27050, OGLUM08G07540, OGLUM08G11940, OGLUM01G43900, OGLUM11G08510, OGLUM01G46270, OGLUM01G39410, OGLUM04G21420, OGLUM03G05880, OGLUM01G20690, OGLUM02G10500,
OGLUM01G15570, OGLUM01G06300, OGLUM07G25130, OGLUM07G11000, OGLUM02G03610, OGLUM03G33960, OGLUM01G24810, OGLUM05G17000, OGLUM07G01460, OGLUM08G00210, OGLUM01G07080, OGLUM02G31680, OGLUM02G22150, OGLUM05G17910, OGLUM11G14980, OGLUM01G44470, OGLUM01G06240, OGLUM04G14000, OGLUM09G08550, OGLUM08G09260, OGLUM02G21930, OGLUM12G20420, OGLUM11G13420, OGLUM10G03470, OGLUM03G27750,
OGLUM03G33810, OGLUM03G41470, OGLUM06G28740, OGLUM04G03820, OGLUM05G13170, OGLUM05G09500, OGLUM03G01130, OGLUM11G11560, OGLUM01G45100, OGLUM03G28470, OGLUM01G05240, OGLUM11G06200, OGLUM03G03310, OGLUM03G39490, OGLUM04G01830, OGLUM08G16530, OGLUM05G10640, OGLUM03G11170, OGLUM05G06350, OGLUM04G28420, OGLUM03G01610, OGLUM07G03980, OGLUM02G10630, OGLUM11G13640, OGLUM06G05060,
OGLUM01G36810, OGLUM09G19500, OGLUM09G15880, OGLUM03G25620, OGLUM08G10610, OGLUM05G02970, OGLUM01G33030, OGLUM10G06820, OGLUM10G15900, OGLUM05G13780, OGLUM05G27410, OGLUM01G48150, OGLUM03G40020, OGLUM02G00560, OGLUM04G20490, OGLUM12G05010, OGLUM06G07540, OGLUM03G35690, OGLUM04G02020, OGLUM01G04430, OGLUM07G20070, OGLUM05G04920, OGLUM07G00110, OGLUM03G39990, OGLUM11G14700,
OGLUM01G12150, OGLUM10G06390, OGLUM03G30740, OGLUM04G11260, OGLUM05G14640, OGLUM04G23160, OGLUM02G04220, OGLUM08G08250, OGLUM01G23400, OGLUM12G12210, OGLUM02G04540, OGLUM11G04700, OGLUM03G01870, OGLUM03G26330, OGLUM05G27470, OGLUM10G00190, OGLUM03G26390, OGLUM05G13600, OGLUM07G17870, OGLUM11G06380, OGLUM06G15560, OGLUM05G16050, OGLUM04G17180, OGLUM01G38210, OGLUM01G11810,
OGLUM06G19330, OGLUM04G02670, OGLUM03G03920, OGLUM04G21880, OGLUM11G07030, OGLUM09G01280, OGLUM01G08680, OGLUM02G13280, OGLUM05G24940, OGLUM11G18700, OGLUM08G07340, OGLUM10G18630, OGLUM09G20730, OGLUM01G27150, OGLUM02G13360, OGLUM04G10610, OGLUM10G00180, OGLUM03G07890, OGLUM07G04520, OGLUM06G11800, OGLUM02G35170, OGLUM09G10810, OGLUM07G06030, OGLUM04G00950, OGLUM09G04530,
OGLUM01G02310, OGLUM12G19960, OGLUM08G00680, OGLUM05G20380, OGLUM08G06530, OGLUM10G18410, OGLUM02G10520, OGLUM06G14900, OGLUM11G12090, OGLUM02G05990, OGLUM12G04410, OGLUM12G00790, OGLUM11G12950, OGLUM06G02220, OGLUM05G08950, OGLUM01G21190, OGLUM03G41730, OGLUM08G18720, OGLUM11G14290, OGLUM06G26870, OGLUM03G03200, OGLUM12G04450, OGLUM11G11730, OGLUM04G09760, OGLUM01G45540,
OGLUM10G03500, OGLUM11G18600, OGLUM08G19350, OGLUM04G08800, OGLUM03G02180, OGLUM04G11800, OGLUM05G10360, OGLUM01G39040, OGLUM03G35310, OGLUM02G05110, OGLUM04G26920, OGLUM05G23110, OGLUM02G19840, OGLUM03G32720, OGLUM06G23330, OGLUM09G18470, OGLUM06G16260, OGLUM01G05990, OGLUM02G33340, OGLUM01G17640, OGLUM01G03650, OGLUM02G08140, OGLUM06G18640, OGLUM06G17270, OGLUM10G17040,
OGLUM01G17350, OGLUM06G24320, OGLUM03G39730, OGLUM10G17090, OGLUM11G13250, OGLUM08G06810, OGLUM01G39320, OGLUM07G00130, OGLUM04G06420, OGLUM12G08230, OGLUM08G15600, OGLUM05G12700, OGLUM07G00330, OGLUM09G09460, OGLUM01G09800, OGLUM04G21120, OGLUM10G18620, OGLUM12G10120, OGLUM01G14080, OGLUM03G00110, OGLUM04G28330, OGLUM01G40530, OGLUM09G16800, OGLUM09G04240, OGLUM04G03420,
OGLUM05G19670, OGLUM11G18260, OGLUM12G16970, OGLUM04G10490, OGLUM04G01430, OGLUM07G02170, OGLUM12G03980, EPlOGLuG00000003386, OGLUM06G23080, OGLUM12G16700, OGLUM01G33800, OGLUM01G27680, OGLUM09G18320, OGLUM09G04460, OGLUM07G11550, OGLUM02G32290, OGLUM05G06020, OGLUM10G19900, OGLUM09G10800, OGLUM07G04510, OGLUM06G14700, OGLUM07G08070, OGLUM01G36870, OGLUM09G21020, OGLUM01G40870,
OGLUM02G05630, OGLUM11G12180, OGLUM11G22840, OGLUM02G37550, OGLUM01G14890, OGLUM05G08490, OGLUM01G43870, OGLUM03G32340, OGLUM02G17740, OGLUM03G17820, OGLUM02G22710, OGLUM02G20550, OGLUM04G06070, OGLUM02G00190, EPlOGLuG00000002971, OGLUM04G04660, OGLUM03G21480, OGLUM05G06740, OGLUM10G05440, OGLUM12G21520, OGLUM07G05070, OGLUM01G24180, OGLUM03G24690, OGLUM03G32850, OGLUM07G03460,
OGLUM01G26250, OGLUM08G19940, OGLUM05G08870, OGLUM06G25030, OGLUM04G17480, OGLUM11G15410, EPlOGLuG00000000267, OGLUM01G03530, OGLUM01G33500, OGLUM07G13140, OGLUM11G06310, OGLUM04G06920, OGLUM06G20490, OGLUM07G05580, OGLUM08G08730, OGLUM04G19220, OGLUM09G19290, OGLUM04G09240, OGLUM01G12790, OGLUM01G48340, OGLUM02G38560, OGLUM06G27730, OGLUM08G19150, OGLUM10G06850, OGLUM03G20290,
OGLUM08G22790, OGLUM10G16180, EPlOGLuG00000001095, OGLUM02G35250, OGLUM05G07220, OGLUM03G06080, OGLUM12G04060, OGLUM06G10070, OGLUM04G21720, OGLUM05G24010, OGLUM11G03340, OGLUM06G28510, OGLUM02G33090, EPlOGLuG00000002689, OGLUM03G07360, OGLUM02G35830, OGLUM07G08310, OGLUM01G21740, OGLUM12G13780, OGLUM12G05570, OGLUM03G05610, OGLUM10G03900, OGLUM12G07820, OGLUM01G11220, OGLUM01G34390,
OGLUM10G09610, OGLUM12G10690, OGLUM03G13190, OGLUM02G18870, OGLUM12G21050, OGLUM06G05740, OGLUM09G14320, OGLUM07G04260, OGLUM05G24810, OGLUM03G37130, OGLUM01G20780, OGLUM03G10340, OGLUM08G02070, OGLUM02G12600, OGLUM11G16560, OGLUM02G37750, OGLUM03G04090, OGLUM06G24460, OGLUM04G09640, OGLUM02G18560, OGLUM02G09460, OGLUM07G09350, OGLUM09G07370, OGLUM07G24780, OGLUM02G00950,
OGLUM02G18390, OGLUM08G09050, OGLUM01G08490, OGLUM03G35060, OGLUM02G31970, OGLUM10G09760, OGLUM02G07230, OGLUM08G20620, OGLUM05G12640, EPlOGLuG00000002156, OGLUM09G10530, OGLUM03G35050, OGLUM03G29140, OGLUM08G16700, OGLUM03G39000, OGLUM01G26730, OGLUM05G18350, OGLUM10G14240, OGLUM05G00920, OGLUM05G15600, OGLUM08G01430, OGLUM02G25660, OGLUM07G09930, OGLUM01G27460, OGLUM08G00150,
OGLUM01G07590, OGLUM06G13800, OGLUM10G01200, OGLUM07G16130, OGLUM02G26650, OGLUM10G12910, OGLUM10G18280, OGLUM01G10490, OGLUM04G27410, OGLUM03G01510, OGLUM08G19990, OGLUM04G13870, OGLUM12G19210, OGLUM07G04080, OGLUM09G20050, OGLUM12G13840, OGLUM02G14370, OGLUM12G09600, OGLUM02G32370, OGLUM05G00270, OGLUM08G12550, OGLUM06G11290, OGLUM04G03080, OGLUM04G29660, OGLUM02G19270,
OGLUM05G13520, OGLUM07G04620, OGLUM03G08280, OGLUM06G14310, OGLUM12G06500, OGLUM01G27420, OGLUM09G12050, OGLUM03G03730, OGLUM12G20500, OGLUM03G16200, OGLUM03G30590, OGLUM07G07590, OGLUM12G06620, OGLUM01G04910, OGLUM03G23880, OGLUM01G25330, OGLUM01G15920, OGLUM07G00310, OGLUM07G14080, OGLUM07G07010, OGLUM08G20570, OGLUM01G08330, OGLUM07G03920, OGLUM04G16100, OGLUM10G04940,
OGLUM06G03460, OGLUM06G27450, OGLUM04G04510, OGLUM10G15030, OGLUM05G26280, OGLUM06G18520, OGLUM07G01710, OGLUM03G08080, OGLUM03G22810, OGLUM06G07150, OGLUM03G10190, OGLUM08G16970, OGLUM06G18660, OGLUM03G27920, OGLUM03G34080, OGLUM02G05160, OGLUM04G20810, OGLUM03G14600, OGLUM02G33800, OGLUM01G18970, OGLUM08G21560, OGLUM12G07190, OGLUM12G21440, OGLUM07G13790, OGLUM01G23060,
OGLUM10G12470, OGLUM06G06380, OGLUM10G18160, OGLUM09G13650, OGLUM12G08520, OGLUM05G16220, OGLUM12G18460, OGLUM02G09790, OGLUM02G24540, OGLUM04G29040, OGLUM12G17350, OGLUM05G18750, OGLUM12G17280, OGLUM12G09700, OGLUM07G05350, OGLUM03G29500, OGLUM03G36560, OGLUM01G37370, OGLUM12G18700, OGLUM04G19380, OGLUM09G20520, OGLUM06G25120, OGLUM06G26450, OGLUM02G37710, OGLUM09G10500,
OGLUM06G18380, OGLUM03G21840, OGLUM12G02560, OGLUM01G41280, OGLUM01G15870, OGLUM01G34060, OGLUM01G37350, OGLUM09G20800, OGLUM03G40480, OGLUM08G01760, OGLUM01G29150, OGLUM07G13590, OGLUM10G03770, OGLUM12G11390, OGLUM05G00420, OGLUM02G31470, OGLUM03G13720, OGLUM06G15730, OGLUM02G23770, OGLUM02G17650, OGLUM01G06950, OGLUM04G29730, OGLUM07G07640, OGLUM11G02410, OGLUM07G25650,
OGLUM12G01480, OGLUM06G08360, OGLUM12G03810, OGLUM05G06160, OGLUM01G32040, OGLUM02G20010, OGLUM08G17190, OGLUM07G19770, OGLUM08G16390, OGLUM01G11730, OGLUM07G24570, OGLUM06G11790, OGLUM11G02830, OGLUM02G18800, OGLUM03G11710, OGLUM07G19730, OGLUM06G18600, OGLUM02G32390, OGLUM06G22480, OGLUM11G12730, OGLUM02G12350, OGLUM01G28470, OGLUM03G26720, OGLUM11G14690, OGLUM01G17830,
OGLUM07G19000, OGLUM02G22880, OGLUM11G03150, OGLUM03G09470, OGLUM01G27290, OGLUM11G01070, OGLUM09G10840, OGLUM04G18500, OGLUM03G13980, OGLUM01G49500, OGLUM06G23990, OGLUM05G28210, OGLUM09G12650, OGLUM02G02340, OGLUM07G00220, OGLUM07G09380, OGLUM04G29440, OGLUM06G01600, OGLUM03G01980, OGLUM09G15570, OGLUM07G26510, OGLUM02G35610, OGLUM01G30340, OGLUM10G18040, OGLUM03G32610,
OGLUM11G11470, OGLUM09G14540, OGLUM02G07360, OGLUM03G14260, OGLUM02G02450, OGLUM04G23790, OGLUM06G16810, OGLUM07G15560, OGLUM10G11210, OGLUM01G04220, OGLUM09G17810, OGLUM03G04950, OGLUM05G25110, OGLUM01G08380, OGLUM02G07280, OGLUM06G12370, OGLUM02G24070, OGLUM03G41380, OGLUM02G36400, OGLUM06G18870, OGLUM01G02570, OGLUM01G38090, OGLUM02G23340, OGLUM12G05690, OGLUM02G13870
